# Cell cycle organisation > mitosis and meiosis > meiotic recombination > meiotic crossover > FANCM-MHF DNA remodeling complex > component MHF2

Organism: Tarenaya hassleriana
Source: MapMan bin assignment (PLAZA 5.0)

Genes assigned to this bin (1):
- THA.LOC104809276

Identifier: 13.3.5.5.4.3
Parent bin: Cell cycle organisation > mitosis and meiosis > meiotic recombination > meiotic crossover > FANCM-MHF DNA remodeling complex
